One subsystem of KBase model GCF_000830985.1, a genome-scale metabolic model of Marinobacter similis: 18 reactions and 13 genes.
The model file names no subsystems; reactions are grouped by the subsystem or pathway that their identifiers have in BiGG, VMH, KEGG or MetaCyc, so a group may be only a fragment of its pathway.

1. (S)-3-Hydroxyhexadecanoyl-CoA:NAD+ oxidoreductase, EC 1.1.1.211, 1.1.1.35
   NAD + (S)-3-Hydroxyhexadecanoyl-CoA <-> NADH + H+ + 3-Oxopalmitoyl-CoA  (cytosol)
   Genes: AU14_RS09820 and AU14_RS10215 and AU14_RS02810

2. myristoyl-CoA:acetylCoA C-myristoyltransferase, EC 2.3.1.155, 2.3.1.16
   Acetyl-CoA + Myristoyl-CoA <-> CoA + 3-Oxopalmitoyl-CoA  (cytosol)
   Genes: AU14_RS10055 or (AU14_RS04385 and AU14_RS15730 and AU14_RS17385 and AU14_RS12550)

3. Hexanoyl-CoA:acetyl-CoA C-acyltransferase, EC 2.3.1.16
   Acetyl-CoA + Hexanoyl-CoA <-> CoA + 3-Oxooctanoyl-CoA  (cytosol)
   Genes: AU14_RS10055 or (AU14_RS04385 and AU14_RS15730 and AU14_RS17385 and AU14_RS12550)

4. (S)-Hydroxyoctanoyl-CoA:NAD+ oxidoreductase, EC 1.1.1.211, 1.1.1.35
   NAD + (S)-Hydroxyoctanoyl-CoA <-> NADH + H+ + 3-Oxooctanoyl-CoA  (cytosol)
   Genes: AU14_RS09820 and AU14_RS10215 and AU14_RS02810

5. (S)-Hydroxydecanoyl-CoA hydro-lyase, EC 4.2.1.17, 4.2.1.74
   (S)-Hydroxydecanoyl-CoA <-> H2O + (2E)-Decenoyl-CoA  (cytosol)
   Genes: AU14_RS04285 and AU14_RS02810 and AU14_RS14835 and AU14_RS16065 and AU14_RS01825 and AU14_RS10215 and AU14_RS05795

6. (S)-3-Hydroxydodecanoyl-CoA hydro-lyase, EC 4.2.1.17, 4.2.1.74
   (S)-3-Hydroxydodecanoyl-CoA <-> H2O + (2E)-Dodecenoyl-CoA  (cytosol)
   Genes: AU14_RS04285 and AU14_RS02810 and AU14_RS14835 and AU14_RS16065 and AU14_RS01825 and AU14_RS10215 and AU14_RS05795

7. (S)-3-Hydroxytetradecanoyl-CoA:NAD+ oxidoreductase, EC 1.1.1.211, 1.1.1.35
   NAD + (S)-3-Hydroxytetradecanoyl-CoA <-> NADH + H+ + 3-Oxotetradecanoyl-CoA  (cytosol)
   Genes: AU14_RS09820 and AU14_RS10215 and AU14_RS02810

8. Lauroyl-CoA:acetyl-CoA C-acyltransferase, EC 2.3.1.16
   Acetyl-CoA + Lauroyl-CoA <-> CoA + 3-Oxotetradecanoyl-CoA  (cytosol)
   Genes: AU14_RS10055 or (AU14_RS04385 and AU14_RS15730 and AU14_RS17385 and AU14_RS12550)

9. (S)-3-Hydroxyhexadecanoyl-CoA hydro-lyase, EC 4.2.1.17, 4.2.1.74
   (S)-3-Hydroxyhexadecanoyl-CoA <-> H2O + (2E)-Hexadecenoyl-CoA  (cytosol)
   Genes: AU14_RS04285 and AU14_RS02810 and AU14_RS14835 and AU14_RS16065 and AU14_RS01825 and AU14_RS10215 and AU14_RS05795

10. (S)-Hydroxydecanoyl-CoA:NAD+ oxidoreductase, EC 1.1.1.211, 1.1.1.35
   NAD + (S)-Hydroxydecanoyl-CoA <-> NADH + H+ + 3-Oxodecanoyl-CoA  (cytosol)
   Genes: AU14_RS09820 and AU14_RS10215 and AU14_RS02810

11. Octanoyl-CoA:acetyl-CoA C-acyltransferase, EC 2.3.1.16
   Acetyl-CoA + Octanoyl-CoA <-> CoA + 3-Oxodecanoyl-CoA  (cytosol)
   Genes: AU14_RS10055 or (AU14_RS04385 and AU14_RS15730 and AU14_RS17385 and AU14_RS12550)

12. (S)-Hydroxyoctanoyl-CoA hydro-lyase, EC 4.2.1.17, 4.2.1.74
   (S)-Hydroxyoctanoyl-CoA <-> H2O + (2E)-Octenoyl-CoA  (cytosol)
   Genes: AU14_RS04285 and AU14_RS02810 and AU14_RS14835 and AU14_RS16065 and AU14_RS01825 and AU14_RS10215 and AU14_RS05795

13. Decanoyl-CoA:acetyl-CoA C-acyltransferase, EC 2.3.1.16
   Acetyl-CoA + Decanoyl-CoA <-> CoA + 3-Oxododecanoyl-CoA  (cytosol)
   Genes: AU14_RS10055 or (AU14_RS04385 and AU14_RS15730 and AU14_RS17385 and AU14_RS12550)

14. (S)-3-Hydroxydodecanoyl-CoA:NAD+ oxidoreductase, EC 1.1.1.211, 1.1.1.35
   NAD + (S)-3-Hydroxydodecanoyl-CoA <-> NADH + H+ + 3-Oxododecanoyl-CoA  (cytosol)
   Genes: AU14_RS09820 and AU14_RS10215 and AU14_RS02810

15. (S)-Hydroxyhexanoyl-CoA:NAD+ oxidoreductase, EC 1.1.1.211, 1.1.1.35
   NAD + (S)-Hydroxyhexanoyl-CoA <-> NADH + H+ + 3-Oxohexanoyl-CoA  (cytosol)
   Genes: AU14_RS09820 and AU14_RS10215 and AU14_RS02810

16. butanoyl-CoA:acetyl-CoA C-butanoyltransferase, EC 2.3.1.16, 2.3.1.9
   Acetyl-CoA + Butyryl-CoA <-> CoA + 3-Oxohexanoyl-CoA  (cytosol)
   Genes: AU14_RS10055 or (AU14_RS04385 and AU14_RS15730 and AU14_RS17385 and AU14_RS12550) or (AU14_RS04385 and AU14_RS15730 and AU14_RS17385 and AU14_RS12550)

17. (S)-3-Hydroxytetradecanoyl-CoA hydro-lyase, EC 4.2.1.17, 4.2.1.74
   (S)-3-Hydroxytetradecanoyl-CoA <-> H2O + (2E)-Tetradecenoyl-CoA  (cytosol)
   Genes: AU14_RS04285 and AU14_RS02810 and AU14_RS14835 and AU14_RS16065 and AU14_RS01825 and AU14_RS10215 and AU14_RS05795

18. (S)-Hydroxyhexanoyl-CoA hydro-lyase, EC 4.2.1.-, 4.2.1.17, 4.2.1.74
   (S)-Hydroxyhexanoyl-CoA -> H2O + (2E)-Hexenoyl-CoA  (cytosol)

Subsystem: Fatty acid elongation